Organism: Streptococcus pneumoniae D39. Proteins placed by automatic annotation (unreviewed entries).

Sub-pathway: carbamoyl phosphate from bicarbonate
Step 1 of 1: carbamoyl-phosphate synthase (glutamine-hydrolyzing) (EC 6.3.5.5). Genes: carA (SPD_1132, A0A0H2ZLH6)
  hydrogencarbonate + L-glutamine + 2 ATP + H2O = carbamoyl phosphate + L-glutamate + 2 ADP + phosphate + 2 H(+) [RHEA:18633]
  L-glutamine + H2O = L-glutamate + NH4(+) [RHEA:15889]

Not placed at a step:
Other members. Genes: argR (SPD_1063, A0A0H2ZLV7), argR (SPD_0786, A0A0H2ZPQ5), argR (SPD_1904, A0A0H2ZPQ9)

Pathway: L-arginine biosynthesis (amino-acid biosynthesis) in Streptococcus pneumoniae D39.
